Galactose metabolism in Tetranychus urticae

Class: Carbohydrate metabolism. Proteins placed by automatic annotation (unreviewed entries).

Member: aldose 1-epimerase (EC 5.1.3.3). Genes: 107371462 (T1JUX2), 107371856 (T1JUZ7)
  alpha-D-glucose = beta-D-glucose [RHEA:10264]
  alpha-D-galactose = beta-D-galactose [RHEA:28675]
Member: UDP-glucose--hexose-1-phosphate uridylyltransferase (EC 2.7.7.12). Genes: 107371491 (T1JX40)
  alpha-D-galactose 1-phosphate + UDP-alpha-D-glucose = alpha-D-glucose 1-phosphate + UDP-alpha-D-galactose [RHEA:13989]
Member: UDP-glucose 4-epimerase (EC 5.1.3.2); UDP-N-acetylglucosamine 4-epimerase (EC 5.1.3.7). Genes: tetur02g10720 (T1JX52)
  UDP-alpha-D-glucose = UDP-alpha-D-galactose [RHEA:22168]
  UDP-N-acetyl-alpha-D-glucosamine = UDP-N-acetyl-alpha-D-galactosamine [RHEA:20517]
